MapMan bin: RNA processing > pre-RNA splicing > U12-type-intron-specific minor spliceosome > U11 small nuclear ribonucleoprotein particle (snRNP)
Species: Zea mays
Database: MapMan bin assignment (MapMan store resource 537)
Identifier: 16.1.2.1
Parent bin: RNA processing > pre-RNA splicing > U12-type-intron-specific minor spliceosome
Child terms with annotated genes: RNA processing > pre-RNA splicing > U12-type-intron-specific minor spliceosome > U11 small nuclear ribonucleoprotein particle (snRNP) > protein factor (U11-48K) (1); RNA processing > pre-RNA splicing > U12-type-intron-specific minor spliceosome > U11 small nuclear ribonucleoprotein particle (snRNP) > protein factor (U11-59K) (4)

RNA processing > pre-RNA splicing > U12-type-intron-specific minor spliceosome > U11 small nuclear ribonucleoprotein particle (snRNP) > protein factor (U11-48K) (1):
- LOC100279189 (U11/U12 small nuclear ribonucleoprotein 48 kDa protein)

RNA processing > pre-RNA splicing > U12-type-intron-specific minor spliceosome > U11 small nuclear ribonucleoprotein particle (snRNP) > protein factor (U11-59K) (4):
LOC100194225, LOC103654408, LOC103654569, Zm00001d008984
